Organism: Mucilaginibacter auburnensis. Proteins placed by automatic annotation (unreviewed entries).

Sub-pathway: UDP-alpha-D-glucuronate from UDP-alpha-D-glucose
Step 1 of 1: UDP-glucose 6-dehydrogenase (EC 1.1.1.22). Genes: CLV57_1072 (A0A2H9VTC6)
  UDP-alpha-D-glucose + 2 NAD(+) + H2O = UDP-alpha-D-glucuronate + 2 NADH + 3 H(+) [RHEA:23596]

Pathway: UDP-alpha-D-glucuronate biosynthesis (nucleotide-sugar biosynthesis) in Mucilaginibacter auburnensis.
